Pentose phosphate pathway in Algoriella xinjiangensis

Class: Carbohydrate degradation. Proteins placed by automatic annotation (unreviewed entries).

Sub-pathway: D-glyceraldehyde 3-phosphate and beta-D-fructose 6-phosphate from D-ribose 5-phosphate and D-xylulose 5-phosphate (non-oxidative stage)
Step 2 of 3: transaldolase (EC 2.2.1.2). Genes: tal (SAMN05421738_101233, A0A1I4SJJ3)
  D-sedoheptulose 7-phosphate + D-glyceraldehyde 3-phosphate = D-erythrose 4-phosphate + beta-D-fructose 6-phosphate [RHEA:17053]
